Coenzyme A biosynthesis in Cutibacterium porci

Class: Cofactor biosynthesis. Proteins placed by automatic annotation (unreviewed entries).

Sub-pathway: CoA from (R)-pantothenate
Step 1 of 5: pantothenate kinase (EC 2.7.1.33). Genes: coaA (FYJ43_08385, A0A7K0J7W2)
  (R)-pantothenate + ATP = (R)-4'-phosphopantothenate + ADP + H(+) [RHEA:16373]
Step 3 of 5: phosphopantothenoylcysteine decarboxylase (EC 4.1.1.36); phosphopantothenate--cysteine ligase (CTP) (EC 6.3.2.5). Genes: coaBC (FYJ43_05325, A0A7K0J6B2)
  N-[(R)-4-phosphopantothenoyl]-L-cysteine + H(+) = (R)-4'-phosphopantetheine + CO2 [RHEA:16793]
  (R)-4'-phosphopantothenate + L-cysteine + CTP = N-[(R)-4-phosphopantothenoyl]-L-cysteine + CMP + diphosphate + H(+) [RHEA:19397]
Step 4 of 5: pantetheine-phosphate adenylyltransferase (EC 2.7.7.3). Genes: coaD (FYJ43_10630, A0A7K0J932)
  (R)-4'-phosphopantetheine + ATP + H(+) = 3'-dephospho-CoA + diphosphate [RHEA:19801]
Step 5 of 5: dephospho-CoA kinase (EC 2.7.1.24). Genes: coaE (FYJ43_07090, A0A7K0J767)
  3'-dephospho-CoA + ATP = ADP + CoA + H(+) [RHEA:18245]
